Organism: Homo sapiens
Evidence: text mining, prediction, high-throughput screens or automatic expansion of pathway diagrams; not curated as such by hand

Text-mined or predicted regulation:
1. Transcription factors without a cited paper, each regulates transcription of [this gene product]: ATF3 [ENCODE-proximal]; E2F4 [ARACNe-GTEx, HOCOMOCO, PAZAR, DoRothEA confidence B]; EGR1 [JASPAR, PAZAR, DoRothEA confidence C]; ESR1 [HOCOMOCO, PAZAR, DoRothEA confidence C]; ETS1, FOS, MITF, SOX2, TFAP2C [PAZAR, DoRothEA confidence D]; THAP1 [HOCOMOCO, ReMap, DoRothEA confidence C]; ZBED1 [ReMap, DoRothEA confidence D]

Target: FAAP100
Identifier: Q0VG06
Protein name: Fanconi anemia core complex-associated protein 100